A KEGG organism pathway
Organism: Neobacillus cucumis (Prokaryotes > Bacteria > Bacilli > Neobacillus)
Genes are placed on KEGG's reference pathway by orthology. The organism may not use every step.
Only part of this genome's gene assignments is listed here.

Reactions:
- Daidzin => Daidzein. Daidzin + H2O <=> Daidzein + beta-D-Glucose (R13051, EC 3.2.1.21). Catalysed by beta-glucosidase: QNK12_13125.
- Genistin => Genistein. Genistin + H2O <=> Genistein + beta-D-Glucose (R13052, EC 3.2.1.21). Catalysed by beta-glucosidase: QNK12_13125.
- Isoquercitrin => Quercetin. Isoquercitrin + H2O <=> Quercetin + beta-D-Glucose (R13065, EC 3.2.1.21). Catalysed by beta-glucosidase: QNK12_13125.
- Naringenin 7-O-beta-D-glucoside => Naringenin. Naringenin 7-O-beta-D-glucoside + H2O <=> Naringenin + beta-D-Glucose (R13081, EC 3.2.1.21). Catalysed by beta-glucosidase: QNK12_13125.

This pathway is Degradation of flavonoids - Neobacillus cucumis.
KEGG pathway ncm00946
Class: Metabolism > Biosynthesis of other secondary metabolites
